L-homoserine biosynthesis in Pleurocladia lacustris
Subsystem of phaeogem Pleurocladia lacustris, a genome-scale metabolic model of Pleurocladia lacustris. It holds 3 reactions and 8 genes.

1. L-Aspartate-4-semialdehyde:NADP+ oxidoreductase (phosphorylating) (ASPARTATE-SEMIALDEHYDE-DEHYDROGENASE-RXN)
   L-aspartate 4-semialdehyde + phosphate + NADP+ ⇌ L-aspartyl-4-phosphate + NADPH + H+  (cytosol)
   Genes: P_lacustris_contig1044_440_1

2. ATP:L-aspartate 4-phosphotransferase (ASPARTATEKIN-RXN)
   L-aspartate + ATP → L-aspartyl-4-phosphate + ADP  (cytosol)
   Genes: (P_lacustris_contig1852_5080_1) or (P_lacustris_contig255_7666_1) or (P_lacustris_contig177_4719_1)

3. L-Homoserine:NAD+ oxidoreductase (HOMOSERDEHYDROG-RXN)
   L-aspartate 4-semialdehyde + NAD(P)H + H+ → L-homoserine + NAD(P)+  (cytosol)
   Genes: (P_lacustris_contig1852_5080_1) or (P_lacustris_contig895_15414_1) or (P_lacustris_contig981_16129_1) or (P_lacustris_contig977_16084_1) or (P_lacustris_contig981_16129_1 and P_lacustris_contig977_16084_1) or (P_lacustris_contig518_11561_1)